# Protein modification > phosphorylation > TKL protein kinase superfamily > protein kinase (LRR-II)

Organism: Triticum aestivum
Source: MapMan bin assignment (PLAZA 5.0)

Genes assigned to this bin (32):
- LOC123145368 (LRR receptor kinase SERL2)
- LOC123189411 (LRR receptor kinase SERK2)
- LOC123180665 (protein NSP-INTERACTING KINASE 3)
- LOC123163880 (LRR receptor kinase SERK2)
- LOC123170560 (LRR receptor kinase SERL2)
- LOC123144620 (LRR receptor kinase SERK2)
- LOC123155934 (LRR receptor kinase BAK1)
- TraesCS7A03G0714700
- LOC123053515 (LRR receptor kinase SERK2)
- LOC123060257 (protein NSP-INTERACTING KINASE 3)
- LOC123148720 (probable LRR receptor-like serine/threonine-protein kinase At2g23950)
- LOC123077268 (protein NSP-INTERACTING KINASE 3)
- LOC123138116 (LRR receptor kinase SERL2)
- LOC123167942 (probable LRR receptor-like serine/threonine-protein kinase At2g23950)
- LOC123132556 (probable LRR receptor-like serine/threonine-protein kinase At5g45780)
- LOC123148204 (LRR receptor kinase SERK2)
- LOC123062147 (LRR receptor kinase SERK2)
- LOC123127533 (LRR receptor kinase SERK2)
- LOC123144140 (probable LRR receptor-like serine/threonine-protein kinase At5g45780)
- LOC123136632 (probable LRR receptor-like serine/threonine-protein kinase At5g45780)
- LOC123106195 (protein NSP-INTERACTING KINASE 3-like)
- LOC123045646 (LRR receptor kinase SERK2)
- LOC123070874 (LRR receptor kinase SERK2)
- LOC123137117 (LRR receptor kinase SERK2)
- TraesCS3B03G0243300
- LOC123159912 (LRR receptor kinase SERL2)
- LOC123150093 (LRR receptor kinase SERL2)
- LOC123089112 (protein NSP-INTERACTING KINASE 3-like)
- LOC123160548 (probable LRR receptor-like serine/threonine-protein kinase At2g23950)
- LOC123079265 (LRR receptor kinase SERK2)
- LOC123163980 (LRR receptor kinase BAK1)
- LOC123128268 (LRR receptor kinase SERL2)

Identifier: 18.4.1.2
Parent bin: Protein modification > phosphorylation > TKL protein kinase superfamily
